# Lipoic acid metabolism - Methylocystis iwaonis
KEGG pathway miwa00785
Organism: Methylocystis iwaonis (Prokaryotes > Bacteria > Alphaproteobacteria > Methylocystis)
Genes are placed on KEGG's reference pathway by orthology. The organism may not use every step.
Class: Metabolism > Metabolism of cofactors and vitamins

## Pyruvate oxidation, pyruvate => acetyl-CoA (module M00307, complete in this genome)
1) Pyruvate + Thiamin diphosphate => 2-(alpha-Hydroxyethyl)thiamine diphosphate. Pyruvate + Thiamin diphosphate <=> 2-(alpha-Hydroxyethyl)thiamine diphosphate + CO2 (R00014, EC 1.2.4.1). Catalysed by pyruvate dehydrogenase E1 component subunit alpha: pdhA (SS37A_20450); pyruvate dehydrogenase E1 component subunit beta: pdhB (SS37A_20440).
2) 2-(alpha-Hydroxyethyl)thiamine diphosphate + Enzyme N6-(lipoyl)lysine <=> [Dihydrolipoyllysine-residue acetyltransferase] S-acetyldihydrolipoyllysine + Thiamin diphosphate (R03270, EC 1.2.4.1). Catalysed by pyruvate dehydrogenase E1 component subunit alpha: pdhA; pyruvate dehydrogenase E1 component subunit beta: pdhB.
3) [Dihydrolipoyllysine-residue acetyltransferase] S-acetyldihydrolipoyllysine => Acetyl-CoA + Enzyme N6-(dihydrolipoyl)lysine. Acetyl-CoA + Enzyme N6-(dihydrolipoyl)lysine <=> CoA + [Dihydrolipoyllysine-residue acetyltransferase] S-acetyldihydrolipoyllysine (R02569, EC 2.3.1.12). Catalysed by pyruvate dehydrogenase E2 component (dihydrolipoyllysine-residue acetyltransferase): aceF (SS37A_20420).
* Alternative to steps 1-3: Pyruvate => Acetyl-CoA. Pyruvate + CoA + NAD+ <=> Acetyl-CoA + CO2 + NADH + H+ (R00209, EC 1.2.1.104). Catalysed by pyruvate dehydrogenase E1 component subunit alpha: pdhA; pyruvate dehydrogenase E1 component subunit beta: pdhB; dihydrolipoyl dehydrogenase: lpdA1 (SS37A_25610), SS37A_29920; pyruvate dehydrogenase E2 component (dihydrolipoyllysine-residue acetyltransferase): aceF.
4) Enzyme N6-(dihydrolipoyl)lysine <=> Enzyme N6-(lipoyl)lysine. Enzyme N6-(dihydrolipoyl)lysine + NAD+ <=> Enzyme N6-(lipoyl)lysine + NADH + H+ (R07618, EC 1.8.1.4). Catalysed by dihydrolipoyl dehydrogenase: lpdA1, SS37A_29920.

## Lipoic acid biosynthesis, plants and bacteria, octanoyl-ACP => dihydrolipoyl-E2/H (module M00881, complete in this genome)
1) Octanoyl-[acp] => [Lipoyl-carrier protein E2]-N6-octanoyl-L-lysine. Octanoyl-[acp] + Lipoyl-carrier protein E2 <=> [Lipoyl-carrier protein E2]-N6-octanoyl-L-lysine + Acyl-carrier protein (R12427, EC 2.3.1.181). Catalysed by lipoyl(octanoyl) transferase: lipB (SS37A_24160).
2) [Lipoyl-carrier protein E2]-N6-octanoyl-L-lysine => Enzyme N6-(dihydrolipoyl)lysine. [Lipoyl-carrier protein E2]-N6-octanoyl-L-lysine + [Fe-S] cluster scaffold protein carrying a [4Fe-4S]2+ cluster + 2 S-Adenosyl-L-methionine + 2 Reduced [2Fe-2S] ferredoxin + 8 H+ <=> Enzyme N6-(dihydrolipoyl)lysine + [Fe-S] cluster scaffold protein + 2 Hydrogen sulfide + 4 Fe2+ + 2 L-Methionine + 2 5'-Deoxyadenosine + 2 Oxidized [2Fe-2S] ferredoxin (R12423, EC 2.8.1.8). Catalysed by lipoyl synthase: lipA2 (SS37A_19760).
3) From the substrate of step 1: Octanoyl-[acp] => [Glycine cleavage system H]-N6-octanoyl-L-lysine. Octanoyl-[acp] + Glycine cleavage system H <=> [Glycine cleavage system H]-N6-octanoyl-L-lysine + Acyl-carrier protein (R12428, EC 2.3.1.181). Catalysed by lipoyl(octanoyl) transferase: lipB.
4) [Glycine cleavage system H]-N6-octanoyl-L-lysine => Dihydrolipoylprotein. [Glycine cleavage system H]-N6-octanoyl-L-lysine + [Fe-S] cluster scaffold protein carrying a [4Fe-4S]2+ cluster + 2 S-Adenosyl-L-methionine + 2 Reduced [2Fe-2S] ferredoxin + 8 H+ <=> Dihydrolipoylprotein + [Fe-S] cluster scaffold protein + 2 Hydrogen sulfide + 4 Fe2+ + 2 L-Methionine + 2 5'-Deoxyadenosine + 2 Oxidized [2Fe-2S] ferredoxin (R12424, EC 2.8.1.8). Catalysed by lipoyl synthase: lipA2.

## Glycine cleavage system (module M00621, complete in this genome)
1) Glycine + Lipoylprotein <=> [Protein]-S8-aminomethyldihydrolipoyllysine + CO2 (R03425, EC 1.4.4.2). Catalysed by glycine cleavage system P protein (glycine dehydrogenase) subunit 1: gcvPA (SS37A_35240); glycine cleavage system P protein (glycine dehydrogenase) subunit 2: SS37A_35250.
2) [Protein]-S8-aminomethyldihydrolipoyllysine + Tetrahydrofolate <=> Dihydrolipoylprotein + 5,10-Methylenetetrahydrofolate + Ammonia (R04125, EC 2.1.2.10). Catalysed by glycine cleavage system T protein (aminomethyltransferase): SS37A_35220.
3) Dihydrolipoylprotein <=> Lipoylprotein. Dihydrolipoylprotein + NAD+ <=> Lipoylprotein + NADH + H+ (R03815, EC 1.8.1.4). Catalysed by dihydrolipoyl dehydrogenase: lpdA1, SS37A_29920.
4) From the substrate of step 2: Glycine + Tetrahydrofolate => Ammonia + 5,10-Methylenetetrahydrofolate. Glycine + Tetrahydrofolate + NAD+ <=> 5,10-Methylenetetrahydrofolate + Ammonia + CO2 + NADH + H+ (R01221, EC 1.4.1.27). Catalysed by glycine cleavage system P protein (glycine dehydrogenase) subunit 1: gcvPA; glycine cleavage system P protein (glycine dehydrogenase) subunit 2: SS37A_35250; dihydrolipoyl dehydrogenase: lpdA1, SS37A_29920; glycine cleavage system T protein (aminomethyltransferase): SS37A_35220; glycine cleavage system H protein: gcvH (SS37A_35230).

## Further reactions
* Links Enzyme N6-(dihydrolipoyl)lysine + 2-Methylpropanoyl-CoA and [Dihydrolipoyllysine-residue (2-methylpropanoyl)transferase] S-(2-methylpropanoyl)dihydrolipoyllysine. 2-Methylpropanoyl-CoA + Enzyme N6-(dihydrolipoyl)lysine <=> CoA + [Dihydrolipoyllysine-residue (2-methylpropanoyl)transferase] S-(2-methylpropanoyl)dihydrolipoyllysine (R02662, EC 2.3.1.168). Catalysed by 2-oxoisovalerate dehydrogenase E2 component (dihydrolipoyl transacylase): SS37A_31330.
* Links Enzyme N6-(dihydrolipoyl)lysine + (S)-2-Methylbutanoyl-CoA and [Dihydrolipoyllysine-residue (2-methylpropanoyl)transferase] S-(2-methylbutanoyl)dihydrolipoyllysine. (S)-2-Methylbutanoyl-CoA + Enzyme N6-(dihydrolipoyl)lysine <=> CoA + [Dihydrolipoyllysine-residue (2-methylpropanoyl)transferase] S-(2-methylbutanoyl)dihydrolipoyllysine (R03174, EC 2.3.1.168). Catalysed by 2-oxoisovalerate dehydrogenase E2 component (dihydrolipoyl transacylase): SS37A_31330.
* Links Enzyme N6-(dihydrolipoyl)lysine + 3-Methylbutanoyl-CoA and [Dihydrolipoyllysine-residue (2-methylpropanoyl)transferase] S-(3-methylbutanoyl)dihydrolipoyllysine. 3-Methylbutanoyl-CoA + Enzyme N6-(dihydrolipoyl)lysine <=> CoA + [Dihydrolipoyllysine-residue (2-methylpropanoyl)transferase] S-(3-methylbutanoyl)dihydrolipoyllysine (R04097, EC 2.3.1.168). Catalysed by 2-oxoisovalerate dehydrogenase E2 component (dihydrolipoyl transacylase): SS37A_31330.
* 2-Oxoglutarate + Thiamin diphosphate => 3-Carboxy-1-hydroxypropyl-ThPP. 2-Oxoglutarate + Thiamin diphosphate <=> 3-Carboxy-1-hydroxypropyl-ThPP + CO2 (R00621, EC 1.2.4.2). Catalysed by 2-oxoglutarate dehydrogenase E1 component: sucA (SS37A_32510).
* 3-Carboxy-1-hydroxypropyl-ThPP + Enzyme N6-(lipoyl)lysine <=> [Dihydrolipoyllysine-residue succinyltransferase] S-succinyldihydrolipoyllysine + Thiamin diphosphate (R03316, EC 1.2.4.2). Catalysed by 2-oxoglutarate dehydrogenase E1 component: sucA.
* Links Thiamin diphosphate + 3-Methyl-2-oxobutanoic acid and 2-Methyl-1-hydroxypropyl-ThPP. 3-Methyl-2-oxobutanoic acid + Thiamin diphosphate <=> 2-Methyl-1-hydroxypropyl-ThPP + CO2 (R07599, EC 1.2.4.4). Catalysed by 2-oxoisovalerate dehydrogenase E1 component subunit alpha: SS37A_31310; 2-oxoisovalerate dehydrogenase E1 component subunit beta: SS37A_31320.
* Links 2-Methyl-1-hydroxypropyl-ThPP + Enzyme N6-(lipoyl)lysine and Thiamin diphosphate + [Dihydrolipoyllysine-residue (2-methylpropanoyl)transferase] S-(2-methylpropanoyl)dihydrolipoyllysine. 2-Methyl-1-hydroxypropyl-ThPP + Enzyme N6-(lipoyl)lysine <=> [Dihydrolipoyllysine-residue (2-methylpropanoyl)transferase] S-(2-methylpropanoyl)dihydrolipoyllysine + Thiamin diphosphate (R07600, EC 1.2.4.4). Catalysed by 2-oxoisovalerate dehydrogenase E1 component subunit alpha: SS37A_31310; 2-oxoisovalerate dehydrogenase E1 component subunit beta: SS37A_31320.
* Links Thiamin diphosphate + 4-Methyl-2-oxopentanoate and 3-Methyl-1-hydroxybutyl-ThPP. 4-Methyl-2-oxopentanoate + Thiamin diphosphate <=> 3-Methyl-1-hydroxybutyl-ThPP + CO2 (R07601, EC 1.2.4.4). Catalysed by 2-oxoisovalerate dehydrogenase E1 component subunit alpha: SS37A_31310; 2-oxoisovalerate dehydrogenase E1 component subunit beta: SS37A_31320.
* Links 3-Methyl-1-hydroxybutyl-ThPP + Enzyme N6-(lipoyl)lysine and Thiamin diphosphate + [Dihydrolipoyllysine-residue (2-methylpropanoyl)transferase] S-(3-methylbutanoyl)dihydrolipoyllysine. 3-Methyl-1-hydroxybutyl-ThPP + Enzyme N6-(lipoyl)lysine <=> [Dihydrolipoyllysine-residue (2-methylpropanoyl)transferase] S-(3-methylbutanoyl)dihydrolipoyllysine + Thiamin diphosphate (R07602, EC 1.2.4.4). Catalysed by 2-oxoisovalerate dehydrogenase E1 component subunit alpha: SS37A_31310; 2-oxoisovalerate dehydrogenase E1 component subunit beta: SS37A_31320.
* Links Thiamin diphosphate + (S)-3-Methyl-2-oxopentanoic acid and 2-Methyl-1-hydroxybutyl-ThPP. (S)-3-Methyl-2-oxopentanoic acid + Thiamin diphosphate <=> 2-Methyl-1-hydroxybutyl-ThPP + CO2 (R07603, EC 1.2.4.4). Catalysed by 2-oxoisovalerate dehydrogenase E1 component subunit alpha: SS37A_31310; 2-oxoisovalerate dehydrogenase E1 component subunit beta: SS37A_31320.
* Links 2-Methyl-1-hydroxybutyl-ThPP + Enzyme N6-(lipoyl)lysine and Thiamin diphosphate + [Dihydrolipoyllysine-residue (2-methylpropanoyl)transferase] S-(2-methylbutanoyl)dihydrolipoyllysine. 2-Methyl-1-hydroxybutyl-ThPP + Enzyme N6-(lipoyl)lysine <=> [Dihydrolipoyllysine-residue (2-methylpropanoyl)transferase] S-(2-methylbutanoyl)dihydrolipoyllysine + Thiamin diphosphate (R07604, EC 1.2.4.4). Catalysed by 2-oxoisovalerate dehydrogenase E1 component subunit alpha: SS37A_31310; 2-oxoisovalerate dehydrogenase E1 component subunit beta: SS37A_31320.
* [Dihydrolipoyllysine-residue succinyltransferase] S-glutaryldihydrolipoyllysine => Enzyme N6-(dihydrolipoyl)lysine + Glutaryl-CoA. Glutaryl-CoA + Enzyme N6-(dihydrolipoyl)lysine <=> CoA + [Dihydrolipoyllysine-residue succinyltransferase] S-glutaryldihydrolipoyllysine (R02571, EC 2.3.1.61). Catalysed by 2-oxoglutarate dehydrogenase E2 component (dihydrolipoamide succinyltransferase): SS37A_32520.
* [Dihydrolipoyllysine-residue succinyltransferase] S-succinyldihydrolipoyllysine => Succinyl-CoA + Enzyme N6-(dihydrolipoyl)lysine. Succinyl-CoA + Enzyme N6-(dihydrolipoyl)lysine <=> CoA + [Dihydrolipoyllysine-residue succinyltransferase] S-succinyldihydrolipoyllysine (R02570, EC 2.3.1.61). Catalysed by 2-oxoglutarate dehydrogenase E2 component (dihydrolipoamide succinyltransferase): SS37A_32520.

## Modules complete in this genome
* Glycine cleavage system (M00621)
* Pyruvate oxidation, pyruvate => acetyl-CoA (M00307)
* Lipoic acid biosynthesis, plants and bacteria, octanoyl-ACP => dihydrolipoyl-E2/H (M00881)
